Photosynthesis > calvin cycle > ribose 5-phosphate isomerase
Chara braunii, MapMan bin assignment (PLAZA 5.0)

Identifier: 1.2.9
Parent bin: Photosynthesis > calvin cycle

Genes assigned to this bin (3):
- CBR_g50124
- CBR_g28662
- CBR_g39237
